Organism: Cytobacillus solani. Proteins placed by automatic annotation (unreviewed entries).

Sub-pathway: (S)-malate from isocitrate
Step 2 of 2: malate synthase (EC 2.3.3.9). Genes: glcB (AN957_16185, A0A0Q3VH08)
  glyoxylate + acetyl-CoA + H2O = (S)-malate + CoA + H(+) [RHEA:18181]

Pathway: glyoxylate cycle (carbohydrate metabolism) in Cytobacillus solani.
